AMP biosynthesis via de novo pathway in Taeniopygia guttata

Class: Purine metabolism. Proteins placed by automatic annotation (unreviewed entries).

Sub-pathway: AMP from IMP
Step 1 of 2: adenylosuccinate synthase (EC 6.3.4.4). Genes: ADSS (H0ZD71), ADSS1 (H0ZRP1), ADSS2 (H0ZZG5)
  IMP + L-aspartate + GTP = N(6)-(1,2-dicarboxyethyl)-AMP + GDP + phosphate + 2 H(+) [RHEA:15753]
Step 2 of 2: adenylosuccinate lyase (EC 4.3.2.2). Genes: ADSL (H0ZIM5)
  (2S)-2-[5-amino-1-(5-phospho-beta-D-ribosyl)imidazole-4-carboxamido]succinate = 5-amino-1-(5-phospho-beta-D-ribosyl)imidazole-4-carboxamide + fumarate [RHEA:23920]
  N(6)-(1,2-dicarboxyethyl)-AMP = fumarate + AMP [RHEA:16853]
